guanosine ribonucleotides de novo biosynthesis

Organism: Panicum hallii
Source: PhalliiCyc enzyme list, placed on PMN pathways by enzyme name (computationally predicted pathway/genome database)

Identifier: PWY-7221
Pathway class: Purine Riboucleotide De Novo Biosynthesis
Part of: superpathway of purine nucleotides de novo biosynthesis I; superpathway of guanosine nucleotides de novo biosynthesis I
Linked pathways: IMP -> Inosine-5'-phosphate Biosynthesis; GDP -> guanosine deoxyribonucleotides de novo biosynthesis I; GTP -> guanosine deoxyribonucleotides de novo biosynthesis II
Evidence in the reference record: experimental

Summary (from the reference record of this pathway):
The first purine nucleotide that is synthesized de novo is IMP. IMP is converted to XMP by the enzyme inosine 5'-monophosphate dehydrogenase, and the latter is converted to the first guanosine nucleotide, GMP, by the action of GMP synthetase, an enzyme that can use either glutamine or ammonia as substrate. GMP is phosphorylated to GDP and subsequently to GTP by the enzymes guanylate kinase and nucleoside diphosphate kinase, respectively. In bacterial systems genetic studies indicate that the majority of de novo purine biosynthetic genes are unlinked but may act as a single unit of regulation controlled by the `purR' repressor protein [PMID 2404765].

Steps:
1. IMP + H2O + NAD+ <=> XMP + NADH + H+ (EC 1.1.1.205; IMP-DEHYDROG-RXN)
   enzyme: inosine 5'-monophosphate dehydrogenase, encoded by Pahal.2G022200, Pahal.9G064800
2. XMP + H2O + L-glutamine + ATP => 2 H+ + L-glutamate + GMP + diphosphate + AMP (EC 6.3.5.2; GMP-SYN-GLUT-RXN)
   enzyme: xanthosine-5'-phosphate:L-glutamine amido-ligase (AMP-forming), encoded by Pahal.6G135800
3. ATP + GMP <=> ADP + GDP (EC 2.7.4.8; GUANYL-KIN-RXN)
   enzyme: guanylate kinase, encoded by Pahal.3G446900, Pahal.9G485100
4. ATP + GDP => ADP + GTP (EC 2.7.4.6; GDPKIN-RXN)
   no enzyme is linked to this step in the database

Genes (5): Pahal.2G022200, Pahal.9G064800, Pahal.6G135800, Pahal.3G446900, Pahal.9G485100
